Organism: Halogeometricum borinquense DSM 11551. Proteins placed by automatic annotation (unreviewed entries).

Sub-pathway: L-homocysteine from S-adenosyl-L-homocysteine
Step 1 of 1: adenosylhomocysteinase (EC 3.13.2.1). Genes: ahcY (Hbor_00130, E4NR00)
  S-adenosyl-L-homocysteine + H2O = L-homocysteine + adenosine [RHEA:21708]

Pathway: L-homocysteine biosynthesis (amino-acid biosynthesis) in Halogeometricum borinquense DSM 11551.
